One subsystem of EMBL GEMs Actinoplanes awajinensis subsp mycoplanecinus NRRL B 16712, a genome-scale metabolic model of Actinoplanes awajinensis subsp mycoplanecinus NRRL B 16712: 18 reactions and 2 genes.
The model file names no subsystems; reactions are grouped by the subsystem or pathway that their identifiers have in BiGG, VMH, KEGG or MetaCyc, so a group may be only a fragment of its pathway.

1. Ketogluconate transport via diffusion  extracellular to periplasm
   2-Dehydro-D-gluconate [extracellular space] <-> 2-Dehydro-D-gluconate [periplasm]

2. 3-methylbutanoic acid transport via diffusion (extracellular to periplasm)
   3-Methylbutanoic acid [extracellular space] <-> 3-Methylbutanoic acid [periplasm]
   Genes: WP_067699659.1

3. 4-hydroxybenzaldehyde transport via diffusion (extracellular to periplasm)
   4-Hydroxybenzaldehyde [extracellular space] <-> 4-Hydroxybenzaldehyde [periplasm]
   Genes: WP_067699659.1

4. 4-Hydroxybenzoate transport (extracellular)
   4-Hydroxybenzoate [extracellular space] <-> 4-Hydroxybenzoate [periplasm]
   Genes: WP_067699659.1

5. Arsenate transporter (extracellular to periplasm)
   Arsenate [extracellular space] <-> Arsenate [periplasm]
   Genes: WP_067699659.1

6. Deoxyadenosine transport via diffusion (extracellular to periplasm)
   Deoxyadenosine [extracellular space] <-> Deoxyadenosine [periplasm]

7. Deoxycytidine transport via diffusion (extracellular to periplasm)
   Deoxycytidine [extracellular space] <-> Deoxycytidine [periplasm]

8. Guanine transport via diffusion (extracellular to periplasm)
   Guanine [extracellular space] <-> Guanine [periplasm]
   Genes: WP_067699659.1

9. 4-hydroxyphenylacetate transport via diffusion (extracellular to periplasm)
   4-Hydroxyphenylacetate [extracellular space] <-> 4-Hydroxyphenylacetate [periplasm]
   Genes: WP_067684438.1

10. Isobutyrate transport via diffusion (extracellular to periplasm)
   Isobutyrate [extracellular space] <-> Isobutyrate [periplasm]
   Genes: WP_067699659.1

11. Inosine transport via diffusion (extracellular to periplasm)
   Inosine [extracellular space] <-> Inosine [periplasm]

12. L-cysteate transport via ABC system  (extracellular to periplasm)
   L-Cysteate [extracellular space] <-> L-Cysteate [periplasm]
   Genes: WP_067699659.1

13. Xylt1
   M-Xylene [extracellular space] <-> M-Xylene [periplasm]

14. Oxalate:Formate antiporter (extracellular to periplasm)
   Oxalate [extracellular space] <-> Oxalate [periplasm]
   Genes: WP_067699659.1

15. Protoheme transport irreversible out via diffusion (periplasm to extracellular)
   Protoheme [periplasm] -> Protoheme [extracellular space]

16. P Xylt1
   P-methyltoluene [extracellular space] <-> P-methyltoluene [periplasm]

17. Toluene  outer membrane porin transport
   Toluene [extracellular space] <-> Toluene [periplasm]
   Genes: WP_067699659.1

18. Vanillate transport via diffusion  extracellular to periplasm
   Vanillate [extracellular space] <-> Vanillate [periplasm]

Subsystem: Transport, Outer Membrane